(S)-3-hydroxy-3-methylglutaryl-CoA degradation in Heterostelium album PN500

Class: Metabolic intermediate metabolism. Proteins placed by automatic annotation (unreviewed entries).

Sub-pathway: acetoacetate from (S)-3-hydroxy-3-methylglutaryl-CoA
Step 1 of 1: hydroxymethylglutaryl-CoA lyase (EC 4.1.3.4). Genes: hmgL (PPL_08293, D3BHS9)
  (3S)-3-hydroxy-3-methylglutaryl-CoA = acetoacetate + acetyl-CoA [RHEA:24404]
